Organism: Pitta sordida. Proteins placed by automatic annotation (unreviewed entries).

Sub-pathway: FMN from riboflavin (ATP route)
Step 1 of 1: riboflavin kinase (EC 2.7.1.26). Genes: Rfk (PITSOR_R12858, A0A851FB43)
  riboflavin + ATP = FMN + ADP + H(+) [RHEA:14357]

Pathway: FMN biosynthesis (cofactor biosynthesis) in Pitta sordida.
